# Chlorocyclohexane and chlorobenzene degradation - Galbibacter sp. BG1
KEGG pathway gaa00361
Organism: Galbibacter sp. BG1 (Prokaryotes > Bacteria > Bacteroidota > Galbibacter)
The steps and any description are KEGG's general ones. This genome's genes are matched to them by orthology.
Only part of this genome's gene assignments is listed here.
Class: Metabolism > Xenobiotics biodegradation and metabolism

[Reactions]
- Chloroacetic acid => Glycolate. Chloroacetic acid + H2O <=> Glycolate + Hydrochloric acid (R05287, EC 3.8.1.2). Catalysed by 2-haloacid dehalogenase: HX109_01795.
